Inorganic nutrients metabolism

Organism: Dioscorea rotundata
Source: Plant Reactome R-DRO-5368291; GO: metabolic process (GO:0008152)

Inferred computationally, by protein orthology, from the curated rice pathway; names of forms and residue numbers follow that pathway's proteins.

Parent pathway: Metabolism and regulation
Contains the pathways:
- Ammonia assimilation cycle
- Cyanate degradation
- Nitrate assimilation
- Sulfate activation for sulfonation
- Thiosulfate disproportionation III (rhodanese)
- Response to iron deficiency

Members (sub-pathways included) (22): DRNTG_02935, DRNTG_18648, DRNTG_29238, LOC120249934, LOC120251710, LOC120257147, LOC120259221, LOC120259540, LOC120261860, LOC120262093, LOC120263466, LOC120263638, LOC120263970, LOC120265448, LOC120265916, LOC120275256, LOC120277906, LOC120279163, LOC120282204, LOC120282208, LOC120283539, LOC120283914